Organism: Paraburkholderia phymatum STM815. Proteins placed by automatic annotation (unreviewed entries).

Member: aconitate hydratase (EC 4.2.1.3); 2-methylcitrate dehydratase (EC 4.2.1.79). Genes: Bphy_4353 (B2JQC7)
  citrate = D-threo-isocitrate [RHEA:10336]
  (2S,3S)-2-methylcitrate = 2-methyl-cis-aconitate + H2O [RHEA:17725]
Member: aconitate hydratase (EC 4.2.1.3); 2-methylisocitrate dehydratase (EC 4.2.1.99). Genes: Bphy_5855 (B2JVE2)
  citrate = D-threo-isocitrate [RHEA:10336]
  (2S,3R)-3-hydroxybutane-1,2,3-tricarboxylate = 2-methyl-cis-aconitate + H2O [RHEA:17941]
Member: methylisocitrate lyase (EC 4.1.3.30). Genes: prpB (Bphy_4356, B2JQD0), prpB (Bphy_6706, B2JT28)
  (2S,3R)-3-hydroxybutane-1,2,3-tricarboxylate = pyruvate + succinate [RHEA:16809]

Pathway: propanoate degradation (organic acid metabolism) in Paraburkholderia phymatum STM815.
